# Protein homeostasis > ubiquitin-proteasome system > 26S proteasome > 20S core particle > beta-type components > component beta type-3

Organism: Zoysia japonica ssp. nagirizaki
Source: MapMan bin assignment (PLAZA 5.0)

Genes assigned to this bin (3):
- Zjn_sc00008.1.g04340.1.sm.mkhc
- Zjn_sc00045.1.g02500.1.sm.mkhc
- Zjn_sc00069.1.g00670.1.sm.mkhc

Identifier: 19.2.5.1.2.3
Parent bin: Protein homeostasis > ubiquitin-proteasome system > 26S proteasome > 20S core particle > beta-type components
